MapMan bin: RNA biosynthesis > RNA polymerase II-dependent transcription > RNA polymerase-II phosphorylation/dephosphorylation > group-III phosphatase
Species: Chlamydomonas reinhardtii
Database: MapMan bin assignment (PLAZA 5.0)
Identifier: 15.3.2.4
Parent bin: RNA biosynthesis > RNA polymerase II-dependent transcription > RNA polymerase-II phosphorylation/dephosphorylation

Genes assigned to this bin (2):
- CHLRE_06g284450v5 (uncharacterized protein)
- CHLRE_09g391541v5 (uncharacterized protein)
